Organism: Acer truncatum
Source: MapMan bin assignment (PLAZA 5.0)

Factor (2):
Atru.chr9.2586, Atru.chr5.1351

Factor (2):
Atru.chr7.1389, Atru.chr1.951

Factor (2):
Atru.chr9.1395, Atru.chr5.204

Factor (2):
Atru.chr3.2092, Atru.chr8.117

MapMan bin: Protein biosynthesis > organelle machinery > translation elongation
Identifier: 17.7.4
Parent bin: Protein biosynthesis > organelle machinery
Child terms with annotated genes: Protein biosynthesis > organelle machinery > translation elongation > elongation factor (EF-Tu) (2); Protein biosynthesis > organelle machinery > translation elongation > elongation factor (EF-Ts) (2); Protein biosynthesis > organelle machinery > translation elongation > elongation factor (EF-G) (2); Protein biosynthesis > organelle machinery > translation elongation > elongation factor (EF-P) (2)
